Organism: Eisenbergiella porci. Proteins placed by automatic annotation (unreviewed entries).

Sub-pathway: D-ribose 5-phosphate from D-ribulose 5-phosphate (non-oxidative stage)
Step 1 of 1: ribose-5-phosphate isomerase (EC 5.3.1.6). Genes: rpiA (FYJ45_20285, A0A6N7W5M0)
  aldehydo-D-ribose 5-phosphate = D-ribulose 5-phosphate [RHEA:14657]

Sub-pathway: D-ribulose 5-phosphate from D-glucose 6-phosphate (oxidative stage)
Step 1 of 3: glucose-6-phosphate dehydrogenase (NADP(+)) (EC 1.1.1.49); glucose-6-phosphate dehydrogenase [NAD(P)(+)] (EC 1.1.1.363). Genes: zwf (FYJ45_14120, A0A6N7W2B0)
  D-glucose 6-phosphate + NADP(+) = 6-phospho-D-glucono-1,5-lactone + NADPH + H(+) [RHEA:15841]
Step 3 of 3: phosphogluconate dehydrogenase (NADP(+)-dependent, decarboxylating) (EC 1.1.1.44). Genes: gndA (FYJ45_14115, A0A6N7WIZ8)
  6-phospho-D-gluconate + NADP(+) = D-ribulose 5-phosphate + CO2 + NADPH [RHEA:10116]

Pathway: pentose phosphate pathway (carbohydrate degradation) in Eisenbergiella porci.
